A KEGG organism pathway
Organism: Otolemur garnettii (small-eared galago) (Eukaryotes > Animals > Mammals > Primates)
Genes are placed on KEGG's reference pathway by orthology. The organism may not use every step.

Interactions and regulation (reference wiring, genes placed by orthology):
* UDP-N-acetyl-alpha-D-glucosamine activates CAMK2G group (CAMK2G, CAMK2A, CAMK2B, CAMK2D), TNNI3 and PLN.
* UDP-N-acetyl-alpha-D-glucosamine inhibits SP1.
* CAMK2G group activates RYR2.
* SP1 indirectly activates ATP2A2/ATP2A1/ATP2A3.
* PRKCB indirectly activates NFKB1/RELA.
* NFKB1/RELA induces expression of MMP2/MMP9, COL1A1/COL1A2/COL3A1 and TGFB1/TGFB2/TGFB3.
* NFKB1/RELA indirectly activates AGT, REN and CMA1.
* [Protein]-N(epsilon)-(carboxymethyl)lysine/[Protein]-N(epsilon)-(carboxyethyl)lysine/[Protein]-pyrraline indirectly activates NFKB1/RELA.
* [Protein]-N(epsilon)-(carboxymethyl)lysine/[Protein]-N(epsilon)-(carboxyethyl)lysine/[Protein]-pyrraline activates AGER.
* AGER indirectly activates MAPK14 group (MAPK14, MAPK13, MAPK11, MAPK12), the complex of CYBB + 100958549 [CYBA] + NCF1 + NCF2 + RAC1/RAC2 + NCF4, NFKB1/RELA and MAPK9/MAPK10/MAPK8.
* REN activates Angiotensin I.
* Hydrogen peroxide/Superoxide indirectly activates NFKB1/RELA.
* CMA1 activates Angiotensin II.
* AGTR1 indirectly activates the complex of CYBB + 100958549 [CYBA] + NCF1 + NCF2 + RAC1/RAC2 + NCF4.
* Fatty acid activates PPARA.
* PPARA induces expression of CPT1B, PDK3/PDK2/PDK4 and 100953094 [CD36]/100962623 [CD36].
* INS activates INSR.
* INSR activates IRS1 by phosphorylation.
* IRS1 has lost its interaction with PIK3CB group (PIK3CB, PIK3CD, PIK3CA, PIK3R1, PIK3R3, PIK3R2).
* PIK3CB group has lost its interaction with Phosphatidylinositol-3,4,5-trisphosphate.
* Phosphatidylinositol-3,4,5-trisphosphate activates AKT1/AKT3/AKT2.
* AKT1/AKT3/AKT2 indirectly activates MTOR.
* AKT1/AKT3/AKT2 activates TBC1D4 by phosphorylation.
* AKT1/AKT3/AKT2 has lost its interaction with GSK3B.
* GSK3B inhibits GYS2/GYS1 by phosphorylation.
* GYS2/GYS1 activates Starch.
* PTEN inhibits Phosphatidylinositol-3,4,5-trisphosphate by dephosphorylation.
* N-Acylsphingosine activates PRKCA/PRKCD, PTPA, PPP1CA/PPP1CB/100945379 [PPP1C], CTSD and PRKCZ.
* PRKCA/PRKCD inhibits IRS1 by phosphorylation.
* PDK3/PDK2/PDK4 inhibits PDHA1/PDHA2/PDHB.
* Hydrogen peroxide activates VDAC1 group (VDAC1, VDAC2, VDAC3, SLC25A5, SLC25A31, SLC25A6, SLC25A4, PPIF).
* Hydrogen peroxide/Superoxide indirectly activates PRKCA/PRKCB/PRKCG.
* PRKCA/PRKCB/PRKCG indirectly inhibits NOS3.
* NOS3 activates Nitric oxide.
* UDP-N-acetyl-alpha-D-glucosamine inhibits NOS3.
* PARP1 inhibits 100954336 [GAPDH]/100955453 [GAPDH]/100959541 [GAPDH].
* TGFB1/TGFB2/TGFB3 activates TGFBR1/TGFBR2.
* TGFBR1/TGFBR2 activates SMAD2/SMAD3.
* SMAD2/SMAD3 induces expression of TGFB1/TGFB2/TGFB3, COL1A1/COL1A2/COL3A1 and MMP2/MMP9.
* 100945027 [ACE]/100946178 [ACE] activates Angiotensin II.
* Angiotensin II activates AGTR1.
* AGTR1 indirectly activates PLCB4 group (PLCB4, PLCB2, PLCB1, PLCB3).
* D-Glucose indirectly activates PRKCB.
* PRKCB indirectly activates TGFB1/TGFB2/TGFB3, COL1A1/COL1A2/COL3A1 and MMP2/MMP9.
* Diacylglycerol activates PLCB4 group and PRKCB.
* D-Glucose indirectly inhibits G6PD.
* G6PD has lost its interaction with NADPH.
* GSR/100954048 [GSR] has lost its interaction with Glutathione.

Genes:
* G6PD (100958564): glucose-6-phosphate 1-dehydrogenase isoform X3 [K00036; EC 1.1.1.49, 1.1.1.363]
* 100954336: glyceraldehyde-3-phosphate dehydrogenase-like isoform X1 [K00134; EC 1.2.1.12]
* 100955453: glyceraldehyde-3-phosphate dehydrogenase-like [K00134; EC 1.2.1.12]
* 100959541: glyceraldehyde-3-phosphate dehydrogenase [K00134; EC 1.2.1.12]
* PDHA1 (100953360): pyruvate dehydrogenase E1 component subunit alpha, somatic form, mitochondrial isoform X2 [K00161; EC 1.2.4.1]
* PDHA2 (100955166): pyruvate dehydrogenase E1 component subunit alpha, testis-specific form, mitochondrial isoform X1 [K00161; EC 1.2.4.1]
* PDHB (100960342): pyruvate dehydrogenase E1 component subunit beta, mitochondrial [K00162; EC 1.2.4.1]
* SDHA (100962647): succinate dehydrogenase [ubiquinone] flavoprotein subunit, mitochondrial isoform X2 [K00234; EC 1.3.5.1]
* SDHB (100965354): succinate dehydrogenase [ubiquinone] iron-sulfur subunit, mitochondrial [K00235; EC 1.3.5.1]
* SDHC (100960137): succinate dehydrogenase cytochrome b560 subunit, mitochondrial [K00236]
* SDHD (100963755): succinate dehydrogenase [ubiquinone] cytochrome b small subunit, mitochondrial [K00237]
* GSR (100950454): glutathione reductase, mitochondrial [K00383; EC 1.8.1.7]
* 100954048: LOW QUALITY PROTEIN: glutathione reductase, mitochondrial-like [K00383; EC 1.8.1.7]
* 100949704: cytochrome b-c1 complex subunit Rieske, mitochondrial [K00411; EC 7.1.1.8]
* 100953005: cytochrome c1, heme protein, mitochondrial [K00413]
* 100947724: cytochrome b-c1 complex subunit 1, mitochondrial isoform X2 [K00414]
* 100962593: cytochrome b-c1 complex subunit 2, mitochondrial isoform X1 [K00415]
* 100954158: cytochrome b-c1 complex subunit 6, mitochondrial isoform X1 [K00416]
* 100941812: cytochrome b-c1 complex subunit 7 [K00417]
* 100951496: cytochrome b-c1 complex subunit 8 isoform X1 [K00418]
* 100950415: cytochrome b-c1 complex subunit 9 [K00419]
* 100966663: cytochrome b-c1 complex subunit 10 [K00420]
* GYS2 (100949141): glycogen [starch] synthase, liver [K00693; EC 2.4.1.11]
* GYS1 (100956758): glycogen [starch] synthase, muscle isoform X1 [K00693; EC 2.4.1.11]
* GFPT1 (100955987): glutamine--fructose-6-phosphate aminotransferase [isomerizing] 1 [K00820; EC 2.6.1.16]
* GFPT2 (100957668): glutamine--fructose-6-phosphate aminotransferase [isomerizing] 2 [K00820; EC 2.6.1.16]
* PDK3 (100944522): pyruvate dehydrogenase kinase, isozyme 3 isoform X1 [K00898; EC 2.7.11.2]
* PDK2 (100951119): pyruvate dehydrogenase kinase, isozyme 2 [K00898; EC 2.7.11.2]
* PDK4 (100959072): pyruvate dehydrogenase kinase, isozyme 4 [K00898; EC 2.7.11.2]
* PIK3CB (100947138): phosphatidylinositol 4,5-bisphosphate 3-kinase catalytic subunit beta isoform [K00922; EC 2.7.1.153]
* PIK3CD (100953367): phosphatidylinositol 4,5-bisphosphate 3-kinase catalytic subunit delta isoform [K00922; EC 2.7.1.153]
* PIK3CA (100954109): phosphatidylinositol 4,5-bisphosphate 3-kinase catalytic subunit alpha isoform [K00922; EC 2.7.1.153]
* PTEN (100959283): phosphatidylinositol 3,4,5-trisphosphate 3-phosphatase and dual-specificity protein phosphatase PTEN [K01110; EC 3.1.3.16, 3.1.3.48, 3.1.3.67]
* 100945027: angiotensin-converting enzyme-like protein Ace3 [K01283; EC 3.4.15.1]
* 100946178: angiotensin-converting enzyme isoform X1 [K01283; EC 3.4.15.1]
* CMA1 (100952371): chymase isoform X1 [K01329; EC 3.4.21.39]
* CTSD (100959687): cathepsin D [K01379; EC 3.4.23.5]
* REN (100952097): renin [K01380; EC 3.4.23.15]
* MMP2 (100965003): 72 kDa type IV collagenase [K01398; EC 3.4.24.24]
* MMP9 (100942813): matrix metalloproteinase-9 [K01403; EC 3.4.24.35]
* ATP5PB (100963316): ATP synthase F(0) complex subunit B1, mitochondrial [K02127]
* ATP5MC1 (100945127): ATP synthase F(0) complex subunit C1, mitochondrial [K02128]
* ATP5MC2 (100953993): ATP synthase F(0) complex subunit C2, mitochondrial [K02128]
* ATP5MC3 (100966365): ATP synthase F(0) complex subunit C3, mitochondrial [K02128]
* ATP5F1A (100944367): ATP synthase subunit alpha, mitochondrial [K02132]
* ATP5F1B (100945994): ATP synthase subunit beta, mitochondrial [K02133; EC 7.1.2.2]
* ATP5F1D (100964453): ATP synthase subunit delta, mitochondrial [K02134]
* ATP5F1E (100942284): ATP synthase subunit epsilon, mitochondrial [K02135]
* ATP5F1C (100962241): ATP synthase subunit gamma, mitochondrial [K02136]
* ATP5PO (105887731): ATP synthase subunit O, mitochondrial [K02137]
* ATP5PD (100951333): ATP synthase subunit d, mitochondrial [K02138]
* 100955222: ATP synthase subunit d, mitochondrial [K02138]
* 100944697: cytochrome c oxidase subunit 4 isoform 2, mitochondrial [K02263]
* 100964630: cytochrome c oxidase subunit 4 isoform 1, mitochondrial [K02263]
* 100948614: cytochrome c oxidase subunit 5A, mitochondrial-like [K02264]
* 100950124: cytochrome c oxidase subunit 5A, mitochondrial-like [K02264]
* 100952759: cytochrome c oxidase subunit 5A, mitochondrial-like [K02264]
* 100957909: cytochrome c oxidase subunit 5A, mitochondrial [K02264]
* 100956638: cytochrome c oxidase subunit 5B, mitochondrial [K02265]
* 100941254: cytochrome c oxidase subunit 6A1, mitochondrial [K02266]
* 100949257: cytochrome c oxidase subunit 6A2, mitochondrial [K02266]
* 100949799: cytochrome c oxidase subunit 6A1, mitochondrial [K02266]
* 100955357: cytochrome c oxidase subunit 6B1 [K02267]
* 100960658: cytochrome c oxidase subunit 6B2 isoform X1 [K02267]
* 100963028: cytochrome c oxidase subunit 6C [K02268]
* 111723020: cytochrome c oxidase subunit 6C-like [K02268]
* 111723144: cytochrome c oxidase subunit 6C-like [K02268]
* 111723145: cytochrome c oxidase subunit 6C-like [K02268]
* 111723601: cytochrome c oxidase subunit 6C-like [K02268]
* 111723999: cytochrome c oxidase subunit 6C-like [K02268]
* 111724013: cytochrome c oxidase subunit 6C-like [K02268]
* 111724125: cytochrome c oxidase subunit 6C-like [K02268]
* 111724293: cytochrome c oxidase subunit 6C-like [K02268]
* 111724885: cytochrome c oxidase subunit 6C-like [K02268]
* 111725589: cytochrome c oxidase subunit 6C-like [K02268]
* 111726159: cytochrome c oxidase subunit 6C [K02268]
* 111726612: cytochrome c oxidase subunit 6C-like [K02268]
* 111726804: cytochrome c oxidase subunit 6C-like [K02268]
* 111726988: cytochrome c oxidase subunit 6C-like [K02268]
* 111727107: cytochrome c oxidase subunit 6C-like [K02268]
* 111727402: cytochrome c oxidase subunit 6C-like [K02268]
* 111727426: cytochrome c oxidase subunit 6C-like [K02268]
* 111727441: cytochrome c oxidase subunit 6C-like [K02268]
* 111728416: cytochrome c oxidase subunit 6C-like [K02268]
* 111728417: cytochrome c oxidase subunit 6C-like [K02268]
* 100951390: cytochrome c oxidase subunit 7A-related protein, mitochondrial [K02270]
* 100954120: cytochrome c oxidase subunit 7A1, mitochondrial [K02270]
* 100957462: cytochrome c oxidase subunit 7A2, mitochondrial [K02270]
* 100960094: cytochrome c oxidase subunit 7A2, mitochondrial [K02270]
* COX7A2L (100962771): cytochrome c oxidase subunit 7A-related protein, mitochondrial [K02270]
* 100951826: cytochrome c oxidase subunit 7B, mitochondrial [K02271]
* 100953844: cytochrome c oxidase subunit 7B, mitochondrial [K02271]
* 100958320: cytochrome c oxidase subunit 7B, mitochondrial [K02271]
* 100965534: cytochrome c oxidase subunit 7B2, mitochondrial [K02271]
* 111723928: LOW QUALITY PROTEIN: cytochrome c oxidase subunit 7C, mitochondrial [K02272]
* 111728562: cytochrome c oxidase subunit 7C, mitochondrial [K02272]
* 111728090: cytochrome c oxidase subunit 8A, mitochondrial [K02273]
* NFKB1 (100951061): nuclear factor NF-kappa-B p105 subunit isoform X1 [K02580]
* PIK3R1 (100949858): phosphatidylinositol 3-kinase regulatory subunit alpha isoform X1 [K02649]
* PIK3R3 (100952580): phosphatidylinositol 3-kinase regulatory subunit gamma isoform X2 [K02649]
* PIK3R2 (100956838): phosphatidylinositol 3-kinase regulatory subunit beta isoform X1 [K02649]
* PRKCA (100965377): protein kinase C alpha type [K02677; EC 2.7.11.13]
* GSK3B (100952751): glycogen synthase kinase-3 beta [K03083; EC 2.7.11.26]
* NDUFS1 (100940365): NADH-ubiquinone oxidoreductase 75 kDa subunit, mitochondrial [K03934; EC 7.1.1.2]
* NDUFS2 (100949204): NADH dehydrogenase [ubiquinone] iron-sulfur protein 2, mitochondrial [K03935; EC 7.1.1.2]
* NDUFS3 (100941289): NADH dehydrogenase [ubiquinone] iron-sulfur protein 3, mitochondrial [K03936; EC 7.1.1.2]
* NDUFS4 (100948568): NADH dehydrogenase [ubiquinone] iron-sulfur protein 4, mitochondrial [K03937]
* NDUFS5 (100948138): NADH dehydrogenase [ubiquinone] iron-sulfur protein 5 [K03938]
* NDUFS6 (100966743): NADH dehydrogenase [ubiquinone] iron-sulfur protein 6, mitochondrial [K03939]
* NDUFS7 (100965387): NADH dehydrogenase [ubiquinone] iron-sulfur protein 7, mitochondrial isoform X2 [K03940; EC 7.1.1.2]
* NDUFS8 (100962918): NADH dehydrogenase [ubiquinone] iron-sulfur protein 8, mitochondrial [K03941; EC 7.1.1.2]
* NDUFV1 (100964599): NADH dehydrogenase [ubiquinone] flavoprotein 1, mitochondrial [K03942; EC 7.1.1.2]
* NDUFV2 (100942143): NADH dehydrogenase [ubiquinone] flavoprotein 2, mitochondrial [K03943; EC 7.1.1.2]
* NDUFV3 (100966177): NADH dehydrogenase [ubiquinone] flavoprotein 3, mitochondrial [K03944]
* 111722776: NADH dehydrogenase [ubiquinone] 1 alpha subcomplex subunit 1-like [K03945]
* 111723421: NADH dehydrogenase [ubiquinone] 1 alpha subcomplex subunit 1-like [K03945]
* 111724308: NADH dehydrogenase [ubiquinone] 1 alpha subcomplex subunit 1-like [K03945]
* 111725086: NADH dehydrogenase [ubiquinone] 1 alpha subcomplex subunit 1-like [K03945]
* NDUFA1 (111727526): NADH dehydrogenase [ubiquinone] 1 alpha subcomplex subunit 1 [K03945]
* NDUFA2 (100952131): NADH dehydrogenase [ubiquinone] 1 alpha subcomplex subunit 2 [K03946]
* NDUFA3 (105888171): NADH dehydrogenase [ubiquinone] 1 alpha subcomplex subunit 3 [K03947]
* COXFA4 (100940452): cytochrome c oxidase subunit NDUFA4 [K03948]
* COXFA4L2 (100951984): NADH dehydrogenase [ubiquinone] 1 alpha subcomplex subunit 4-like 2 [K03948]
* 111722661: cytochrome c oxidase subunit NDUFA4-like [K03948]
* NDUFA5 (100940934): NADH dehydrogenase [ubiquinone] 1 alpha subcomplex subunit 5 [K03949]
* 100946430: NADH dehydrogenase [ubiquinone] 1 alpha subcomplex subunit 5 [K03949]
* NDUFA6 (100953933): NADH dehydrogenase [ubiquinone] 1 alpha subcomplex subunit 6 [K03950]
* NDUFA7 (105887348): NADH dehydrogenase [ubiquinone] 1 alpha subcomplex subunit 7 [K03951]
* NDUFA8 (100962441): NADH dehydrogenase [ubiquinone] 1 alpha subcomplex subunit 8 [K03952]
* NDUFA9 (100960301): NADH dehydrogenase [ubiquinone] 1 alpha subcomplex subunit 9, mitochondrial [K03953]
* NDUFA10 (100942336): NADH dehydrogenase [ubiquinone] 1 alpha subcomplex subunit 10, mitochondrial isoform X2 [K03954]
* NDUFAB1 (100942324): acyl carrier protein, mitochondrial [K03955]
* NDUFA11 (100940967): NADH dehydrogenase [ubiquinone] 1 alpha subcomplex subunit 11 [K03956]
* NDUFB1 (105886827): LOW QUALITY PROTEIN: NADH dehydrogenase [ubiquinone] 1 beta subcomplex subunit 1 [K03957]
* NDUFB2 (100943147): NADH dehydrogenase [ubiquinone] 1 beta subcomplex subunit 2, mitochondrial [K03958]
* NDUFB3 (100950170): NADH dehydrogenase [ubiquinone] 1 beta subcomplex subunit 3 [K03959]
* NDUFB4 (100951164): NADH dehydrogenase [ubiquinone] 1 beta subcomplex subunit 4 [K03960]
* NDUFB5 (100952107): NADH dehydrogenase [ubiquinone] 1 beta subcomplex subunit 5, mitochondrial [K03961]
* NDUFB6 (100964200): NADH dehydrogenase [ubiquinone] 1 beta subcomplex subunit 6 [K03962]
* NDUFB7 (100961354): NADH dehydrogenase [ubiquinone] 1 beta subcomplex subunit 7 [K03963]
* NDUFB8 (100947647): NADH dehydrogenase [ubiquinone] 1 beta subcomplex subunit 8, mitochondrial [K03964]
* NDUFB9 (100956958): NADH dehydrogenase [ubiquinone] 1 beta subcomplex subunit 9 isoform X2 [K03965]
* NDUFB10 (100954930): NADH dehydrogenase [ubiquinone] 1 beta subcomplex subunit 10 [K03966]
* NDUFC1 (100944722): NADH dehydrogenase [ubiquinone] 1 subunit C1, mitochondrial [K03967]
* NDUFC2 (100948336): NADH dehydrogenase [ubiquinone] 1 subunit C2 [K03968]
* AGTR1 (100954924): type-1 angiotensin II receptor [K04166]
* TGFBR2 (100960821): TGF-beta receptor type-2 isoform X2 [K04388; EC 2.7.11.30]
* RAC1 (100951369): ras-related C3 botulinum toxin substrate 1 [K04392]
* MAPK9 (100957169): mitogen-activated protein kinase 9 isoform X1 [K04440; EC 2.7.11.24]
* MAPK10 (100960275): mitogen-activated protein kinase 10 isoform X1 [K04440; EC 2.7.11.24]
* MAPK8 (100967053): mitogen-activated protein kinase 8 isoform X1 [K04440; EC 2.7.11.24]
* MAPK14 (100956269): mitogen-activated protein kinase 14 isoform X1 [K04441; EC 2.7.11.24]
* MAPK13 (100957118): mitogen-activated protein kinase 13 [K04441; EC 2.7.11.24]
* MAPK11 (100963993): mitogen-activated protein kinase 11 isoform X2 [K04441; EC 2.7.11.24]
* MAPK12 (100964304): mitogen-activated protein kinase 12 [K04441; EC 2.7.11.24]
* AKT1 (100945977): RAC-alpha serine/threonine-protein kinase [K04456; EC 2.7.11.1]
* AKT3 (100955276): RAC-gamma serine/threonine-protein kinase [K04456; EC 2.7.11.1]
* AKT2 (100959825): RAC-beta serine/threonine-protein kinase isoform X1 [K04456; EC 2.7.11.1]
* SMAD2 (100960336): mothers against decapentaplegic homolog 2 [K04500]
* CAMK2G (100941825): calcium/calmodulin-dependent protein kinase type II subunit gamma [K04515; EC 2.7.11.17]
* CAMK2A (100950655): calcium/calmodulin-dependent protein kinase type II subunit alpha isoform X1 [K04515; EC 2.7.11.17]
* CAMK2B (100955681): calcium/calmodulin-dependent protein kinase type II subunit beta isoform X2 [K04515; EC 2.7.11.17]
* CAMK2D (100956846): calcium/calmodulin-dependent protein kinase type II subunit delta isoform X2 [K04515; EC 2.7.11.17]
* INS (100958310): insulin isoform X1 [K04526]
* INSR (100962237): insulin receptor isoform X3 [K04527; EC 2.7.10.1]
* TGFBR1 (100953115): TGF-beta receptor type-1 isoform X1 [K04674; EC 2.7.11.30]
* SP1 (100953042): transcription factor Sp1 [K04684]
* RELA (100957990): transcription factor p65 isoform X3 [K04735]
* RYR2 (100962105): ryanodine receptor 2 [K04962]
* PLN (100966508): cardiac phospholamban [K05852]
* ATP2A2 (100950947): sarcoplasmic/endoplasmic reticulum calcium ATPase 2 [K05853; EC 7.2.2.10]
* ATP2A1 (100951795): sarcoplasmic/endoplasmic reticulum calcium ATPase 1 isoform X2 [K05853; EC 7.2.2.10]
* ATP2A3 (100964408): sarcoplasmic/endoplasmic reticulum calcium ATPase 3 [K05853; EC 7.2.2.10]
* PLCB4 (100951857): 1-phosphatidylinositol 4,5-bisphosphate phosphodiesterase beta-4 [K05858; EC 3.1.4.11]
* PLCB2 (100953462): 1-phosphatidylinositol 4,5-bisphosphate phosphodiesterase beta-2 isoform X2 [K05858; EC 3.1.4.11]
* PLCB1 (100966029): 1-phosphatidylinositol 4,5-bisphosphate phosphodiesterase beta-1 [K05858; EC 3.1.4.11]
* PLCB3 (100966182): 1-phosphatidylinositol 4,5-bisphosphate phosphodiesterase beta-3 isoform X2 [K05858; EC 3.1.4.11]
* VDAC1 (100948868): voltage-dependent anion-selective channel protein 1 [K05862]
* SLC25A5 (100942104): ADP/ATP translocase 2 [K05863]
* SLC25A31 (100945918): ADP/ATP translocase 4 [K05863]
* SLC25A6 (100958276): ADP/ATP translocase 3 [K05863]
* SLC25A4 (100959761): ADP/ATP translocase 1 [K05863]
* PRKCD (100951664): protein kinase C delta type isoform X1 [K06068; EC 2.7.11.13]
* COL1A1 (100951428): collagen alpha-1(I) chain [K06236]
* COL1A2 (100955384): collagen alpha-2(I) chain [K06236]
* 100953094: platelet glycoprotein 4-like [K06259]
* 100962623: platelet glycoprotein 4 [K06259]
* PPP1CA (100941909): serine/threonine-protein phosphatase PP1-alpha catalytic subunit [K06269; EC 3.1.3.16]
* 100945379: serine\/threonine-protein phosphatase PP1-gamma catalytic subunit-like [K06269; EC 3.1.3.16]
* PPP1CB (100960152): serine/threonine-protein phosphatase PP1-beta catalytic subunit [K06269; EC 3.1.3.16]
* SLC2A4 (100945996): solute carrier family 2, facilitated glucose transporter member 4 [K07191]
* MTOR (100957753): serine/threonine-protein kinase mTOR [K07203; EC 2.7.11.1]
* PPARA (100943292): peroxisome proliferator-activated receptor alpha isoform X2 [K07294]
* SLC2A1 (100959166): solute carrier family 2, facilitated glucose transporter member 1 [K07299]
* RAC2 (100957182): ras-related C3 botulinum toxin substrate 2 [K07860]
* 100958549: cytochrome b-245 light chain [K08009]
* NCF2 (100951845): neutrophil cytosol factor 2 isoform X1 [K08010]
* NCF1 (100946950): neutrophil cytosol factor 1 [K08011]
* NCF4 (100960840): neutrophil cytosol factor 4 [K08012]
* CPT2 (100956504): carnitine O-palmitoyltransferase 2, mitochondrial [K08766; EC 2.3.1.21]
* PPIF (100960533): peptidyl-prolyl cis-trans isomerase F, mitochondrial [K09565; EC 5.2.1.8]
* AGT (100944302): angiotensinogen [K09821]
* NDUFB11 (100951085): NADH dehydrogenase [ubiquinone] 1 beta subcomplex subunit 11, mitochondrial isoform X2 [K11351]
* 100952930: NADH dehydrogenase [ubiquinone] 1 beta subcomplex subunit 11, mitochondrial-like [K11351]
* NDUFA12 (100941628): NADH dehydrogenase [ubiquinone] 1 alpha subcomplex subunit 12 [K11352]
* NDUFA13 (100941484): NADH dehydrogenase [ubiquinone] 1 alpha subcomplex subunit 13 [K11353]
* TNNI3 (100941332): troponin I, cardiac muscle isoform X1 [K12044]
* NOS3 (100956703): nitric oxide synthase, endothelial [K13242; EC 1.14.13.39]
* TGFB1 (100949640): transforming growth factor beta-1 isoform X2 [K13375]
* TGFB2 (100956747): transforming growth factor beta-2 isoform X2 [K13376]
* TGFB3 (100955213): transforming growth factor beta-3 [K13377]
* VDAC2 (100962937): voltage-dependent anion-selective channel protein 2 isoform X1 [K15040]
* VDAC3 (100945532): voltage-dependent anion-selective channel protein 3 [K15041]
* IRS1 (100958778): insulin receptor substrate 1 [K16172]
* PTPA (100966274): serine/threonine-protein phosphatase 2A activator isoform X1 [K17605]
* TBC1D4 (100966356): TBC1 domain family member 4 isoform X1 [K17902]
* PRKCZ (100965310): protein kinase C zeta type isoform X1 [K18952; EC 2.7.11.13]
* CPT1B (100959176): carnitine O-palmitoyltransferase 1, muscle isoform [K19523; EC 2.3.1.21]
* PRKCB (100943579): protein kinase C beta type isoform X2 [K19662; EC 2.7.11.13]
* PRKCG (100956877): protein kinase C gamma type isoform X2 [K19663; EC 2.7.11.13]
* COL3A1 (100957072): collagen alpha-1(III) chain [K19720]
* AGER (100955543): advanced glycosylation end product-specific receptor [K19722]
* CYBB (100951499): cytochrome b-245 heavy chain [K21421; EC 1.-.-.-]
* MPC1 (100962789): mitochondrial pyruvate carrier 1 [K22138]
* MPC2 (100961820): mitochondrial pyruvate carrier 2 [K22139]
* SMAD3 (100962223): mothers against decapentaplegic homolog 3 [K23605]
* PARP1 (100956597): poly [ADP-ribose] polymerase 1 isoform X2 [K24070; EC 2.4.2.30]

This pathway is Diabetic cardiomyopathy - Otolemur garnettii (small-eared galago).
KEGG pathway oga05415
Class: Human Diseases > Cardiovascular disease
